# Ras signaling pathway - Lynx rufus (bobcat)
KEGG pathway lruf04014
Organism: Lynx rufus (bobcat) (Eukaryotes > Animals > Mammals > Carnivora)
The steps and any description are KEGG's general ones. This genome's genes are matched to them by orthology.
Class: Environmental Information Processing > Signal transduction

The Ras proteins are GTPases that function as molecular switches for signaling pathways regulating cell proliferation, survival, growth, migration, differentiation or cytoskeletal dynamism. Ras proteins transduce signals from extracellular growth factors by cycling between inactive GDP-bound and active GTP-bound states. The exchange of GTP for GDP on RAS is regulated by guanine nucleotide exchange factors (GEFs) and GTPase-activating proteins (GAPs). Activated RAS (RAS-GTP) regulates multiple cellular functions through effectors including Raf, phosphatidylinositol 3-kinase (PI3K) and Ral guanine nucleotide-dissociation stimulator (RALGDS).

Interactions and regulation (reference wiring, genes placed by orthology)
- GDP binds HRAS group (HRAS, KRAS, NRAS, MRAS, RRAS, RRAS2).
- NF1 activates HRAS group.
- HRAS group activates RASSF1, RASSF5, TIAM1, PIK3CD group (PIK3CD, PIK3CB, PIK3CA, PIK3R3, PIK3R1, PIK3R2), AFDN, RAF1, RALGDS/124503890 [RALGDS], RGL1, RGL2, PLCE1, RIN1 and RALBP1.
- HRAS group inhibits BRAP and RAPGEF5.
- RASSF5 activates STK4.
- RASSF1 activates STK4 and TIAM1.
- RASSF1 binds RASSF5.
- STK4 binds STK4.
- TIAM1 activates RAC1/RAC2/RAC3.
- RAC1/RAC2/RAC3 activates PAK1 group (PAK1, PAK2, PAK3, PAK4, PAK5, PAK6) and RHOA.
- PIK3CD group activates RAC1/RAC2/RAC3.
- PIK3CD group activates Phosphatidylinositol-3,4,5-trisphosphate.
- Phosphatidylinositol-3,4,5-trisphosphate activates TIAM1 and AKT3/AKT2/AKT1.
- AKT3/AKT2/AKT1 activates IKBKG/CHUK/IKBKB.
- AKT3/AKT2/AKT1 inhibits BAD and RALGAPB by phosphorylation.
- AKT3/AKT2/AKT1 inhibits FOXO4.
- BAD inhibits BCL2L1.
- IKBKG/CHUK/IKBKB activates NFKB1/RELA.
- RALGAPB inhibits RALA/RALB.
- RALA/RALB activates MAPK8/MAPK9/MAPK10, EXOC2/124526911 [EXOC2], PLD2/PLD1 and RALBP1.
- EXOC2/124526911 [EXOC2] activates TBK1.
- TBK1 activates REL.
- RALBP1 activates CDC42/124519312 [CDC42] and RAC1/RAC2/RAC3.
- CDC42/124519312 [CDC42] activates MAPK8/MAPK9/MAPK10.
- FOXO4 activates FASLG.
- RGL2 activates RALA/RALB.
- RGL1 activates RALA/RALB.
- RALGDS/124503890 [RALGDS] activates RALA/RALB.
- RAF1 activates MAP2K1/MAP2K2 by phosphorylation.
- MAP2K1/MAP2K2 activates MAPK3/MAPK1 by phosphorylation.
- MAPK3/MAPK1 activates PLA1A group (PLA1A, PLA2G12B, PLA2G2C, PLA2G2F, PLA2G3, PLA2G1B, PLA2G4F, PLA2G4D, PLA2G4E, PLA2G4B, PLA2G4A, PLA2G6, 124514600 [PLA2G], 124514894 [PLA2G], 124515784 [PLA2G], 124517707 [PLA2G], 124504751 [PLA2G16], 124506104 [PLA2G16]), ELK1 and ETS1/ETS2.
- RAPGEF5 activates RAP1A/RAP1B.
- BRAP inhibits KSR1/KSR2.
- PLCE1 activates Diacylglycerol and D-myo-Inositol 1,4,5-trisphosphate.
- Diacylglycerol activates PRKCA/PRKCB/PRKCG.
- RALBP1 activates ARF6.
- ARF6 activates RAC1.
- RIN1 activates ABL1/ABL2 and RAB5A/RAB5B/RAB5C.
- RASA1 group (RASA1, RASA2, RASA3, RASA4B, SYNGAP1, RASAL1, RASAL2, RASAL3) activates HRAS group.
- EGF group (EGF, TGFA, FGF1, FGF2, FGF6, FGF4, FGF3, FGF8, FGF10, FGF7, FGF16, FGF18, FGF9, FGF5, FGF20, FGF17, FGF22, FGF19, FGF21, FGF23, NGF, BDNF, NTF3, NTF4, INS, IGF1, IGF2, PDGFA, PDGFB, PDGFD, PDGFC, CSF1, KITLG, FLT3LG, VEGFA, VEGFB, PGF, VEGFD, VEGFC, HGF, ANGPT1, ANGPT2, ANGPT4, EFNA5, EFNA3, EFNA4, EFNA1) activates EGFR group (EGFR, FGFR1, FGFR2, FGFR3, FGFR4, NGFR, NTRK1, NTRK2, INSR, IGF1R, PDGFRA, PDGFRB, CSF1R, KIT, FLT3, FLT1, FLT4, KDR, MET, TEK, EPHA2).
- EGFR group activates SHC1 group (SHC1, SHC2, SHC3, SHC4).
- SHC1 group binds GRB2.
- GRB2 binds GAB1/GAB2 and PTPN11/124514429 [PTPN11].
- GRB2 activates SOS1/SOS2.
- SOS1/SOS2 activates HRAS group.
- HTR7 activates GNB1 group (GNB1, GNB2, GNB3, GNB4, GNB5, GNG2, GNG3, GNG4, GNG5, GNG7, GNG8, GNG10, GNG11, GNG12, GNG14, GNG13, GNGT1, GNGT2, 124504777 [GNG3]).
- HTR7 indirectly activates 3',5'-Cyclic AMP and Calcium cation.
- 3',5'-Cyclic AMP activates PRKACB/PRKACA.
- PRKACB/PRKACA activates RASGRF1/RASGRF2 by phosphorylation.
- RASGRF1/RASGRF2 activates HRAS group.
- GNB1 group activates RASGRF1/RASGRF2.
- Calcium cation activates CALM2 group (CALM2, CALML4, CALM3, CALM1, CALML6, 124502502 [CALM], 124502628 [CALM]).
- CALM2 group activates RASGRF1/RASGRF2.
- 124503321 [ZAP70] activates LAT.
- LAT activates PLCG1/PLCG2.
- PLCG1/PLCG2 activates Diacylglycerol.
- Diacylglycerol indirectly activates RASGRP1 group (RASGRP1, RASGRP2, RASGRP3, RASGRP4).
- RASGRP1 group activates HRAS group.
- GTP binds HRAS group.
- SHOC2 binds HRAS group and RAF1.
- SOS1/SOS2 activates HRAS/KRAS/NRAS and MRAS.
- MRAS activates RASSF5, PIK3CD group, AFDN and RAPGEF5.
- HRAS/KRAS/NRAS activates RASSF5, TIAM1, PIK3CD group, AFDN, RAF1, BRAP, RALGDS/124503890 [RALGDS], PLCE1 and RIN1.
- RASGRP1 group activates HRAS/KRAS/NRAS.
- RASGRF1 activates HRAS/KRAS/NRAS, MRAS and RRAS.
- RRAS activates RASSF5, PIK3CD group, RAF1, RALGDS/124503890 [RALGDS], PLCE1 and RALBP1.

Genes
- PIK3CD (124514827): phosphatidylinositol-4,5-bisphosphate 3-kinase catalytic subunit alpha/beta/delta [K00922; EC 2.7.1.153]
- PIK3CB (124525968): phosphatidylinositol-4,5-bisphosphate 3-kinase catalytic subunit alpha/beta/delta [K00922; EC 2.7.1.153]
- PIK3CA (124527077): phosphatidylinositol-4,5-bisphosphate 3-kinase catalytic subunit alpha/beta/delta [K00922; EC 2.7.1.153]
- PLA2G12B (124506898): group XIIB secretory phospholipase A2-like protein isoform X1 [K01047; EC 3.1.1.4]
- PLA2G2C (124514400): group IIC secretory phospholipase A2-like [K01047; EC 3.1.1.4]
- 124514600: group IID secretory phospholipase A2-like [K01047; EC 3.1.1.4]
- PLA2G2F (124514871): group IIF secretory phospholipase A2-like [K01047; EC 3.1.1.4]
- 124514894: group IIE secretory phospholipase A2 [K01047; EC 3.1.1.4]
- 124515784: phospholipase A2 group V isoform X1 [K01047; EC 3.1.1.4]
- 124517707: group 10 secretory phospholipase A2-like [K01047; EC 3.1.1.4]
- PLA2G3 (124518401): group 3 secretory phospholipase A2-like [K01047; EC 3.1.1.4]
- PLA2G1B (124518493): phospholipase A2 [K01047; EC 3.1.1.4]
- PLD2 (124519573): phospholipase D2 isoform X1 [K01115; EC 3.1.4.4]
- PLD1 (124525987): phospholipase D1 isoform X1 [K01115; EC 3.1.4.4]
- PLCG1 (124503060): phosphatidylinositol phospholipase C, gamma-1 [K01116; EC 3.1.4.11]
- BAD (124505120): Bcl-2-antagonist of cell death [K02158]
- 124502502: calmodulin-like protein 3 [K02183]
- 124502628: calmodulin-like [K02183]
- CALM2 (124503379): calmodulin-1 [K02183]
- CALML4 (124508455): LOW QUALITY PROTEIN: calmodulin-like protein 4 [K02183]
- CALM3 (124510996): calmodulin-1 [K02183]
- CALM1 (124512578): calmodulin-1 [K02183]
- CALML6 (124514424): LOW QUALITY PROTEIN: calmodulin-like protein 6 [K02183]
- NFKB1 (124520800): nuclear factor NF-kappa-B p105 subunit [K02580]
- NGF (124516475): nerve growth factor, beta [K02582]
- NGFR (124512810): tumor necrosis factor receptor superfamily member 16 [K02583]
- PIK3R3 (124514527): phosphoinositide-3-kinase regulatory subunit alpha/beta/delta [K02649]
- PIK3R1 (124517840): phosphoinositide-3-kinase regulatory subunit alpha/beta/delta [K02649]
- PIK3R2 (124523730): phosphoinositide-3-kinase regulatory subunit alpha/beta/delta [K02649]
- PRKCA (124513500): protein kinase C alpha type isoform X1 [K02677; EC 2.7.11.13]
- ETS1 (124506258): protein C-ets-1 isoform X1 [K02678]
- HRAS (124527565): GTPase HRas [K02833]
- SOS1 (124504040): son of sevenless [K03099]
- SOS2 (124512209): son of sevenless [K03099]
- NTRK1 (124521817): high affinity nerve growth factor receptor isoform X1 [K03176; EC 2.7.10.1]
- HTR7 (124506986): 5-hydroxytryptamine receptor 7 [K04163]
- PRKACB (124514583): cAMP-dependent protein kinase catalytic subunit beta isoform X1 [K04345; EC 2.7.11.11]
- PRKACA (124524048): cAMP-dependent protein kinase catalytic subunit alpha isoform X1 [K04345; EC 2.7.11.11]
- GNG12 (124516147): guanine nucleotide-binding protein G(I)/G(S)/G(O) subunit gamma-12 [K04347]
- GNG14 (124523582): guanine nucleotide-binding protein G(I)/G(S)/G(O) subunit gamma-12 [K04347]
- RASGRF1 (124517203): Ras-specific guanine nucleotide-releasing factor 1 [K04349]
- RASGRP1 (124508723): RAS guanyl-releasing protein 1 isoform X1 [K04350]
- RASA1 (124518790): Ras GTPase-activating protein 1 [K04352]
- RAP1A (124516472): Ras-related protein Rap-1A [K04353]
- BDNF (124504727): brain-derived neurotrophic factor [K04355]
- NTF3 (124502578): neurotrophin 3 [K04356]
- EGF (124520329): epidermal growth factor [K04357]
- FGF6 (124501069): fibroblast growth factor [K04358]
- FGF4 (124504714): fibroblast growth factor [K04358]
- FGF3 (124506118): fibroblast growth factor [K04358]
- FGF8 (124506722): fibroblast growth factor [K04358]
- FGF10 (124507410): fibroblast growth factor [K04358]
- FGF7 (124508605): fibroblast growth factor [K04358]
- FGF16 (124509155): fibroblast growth factor [K04358]
- FGF18 (124510046): fibroblast growth factor [K04358]
- FGF9 (124510963): fibroblast growth factor [K04358]
- FGF5 (124519959): fibroblast growth factor [K04358]
- FGF20 (124520853): fibroblast growth factor [K04358]
- FGF17 (124520903): fibroblast growth factor [K04358]
- FGF22 (124527665): fibroblast growth factor [K04358]
- PDGFA (124519341): platelet-derived growth factor subunit A [K04359]
- NTRK2 (124525122): BDNF/NT-3 growth factors receptor isoform X1 [K04360; EC 2.7.10.1]
- EGFR (124523868): epidermal growth factor receptor isoform X1 [K04361; EC 2.7.10.1]
- FGFR1 (124520453): LOW QUALITY PROTEIN: fibroblast growth factor receptor 1-like [K04362; EC 2.7.10.1]
- PDGFRA (124520247): platelet-derived growth factor receptor alpha isoform X1 [K04363; EC 2.7.10.1]
- GRB2 (124513422): growth factor receptor-bound protein 2 [K04364]
- RAF1 (124523760): RAF proto-oncogene serine/threonine-protein kinase isoform X1 [K04366; EC 2.7.11.1]
- MAP2K1 (124508471): dual specificity mitogen-activated protein kinase kinase 1 [K04368; EC 2.7.12.2]
- MAP2K2 (124524782): dual specificity mitogen-activated protein kinase kinase 2 isoform X1 [K04369; EC 2.7.12.2]
- MAPK3 (124517731): mitogen-activated protein kinase 3 isoform X1 [K04371; EC 2.7.11.24]
- MAPK1 (124519861): mitogen-activated protein kinase 1 [K04371; EC 2.7.11.24]
- ELK1 (124509494): ETS domain-containing protein Elk-1 [K04375]
- FASLG (124510216): tumor necrosis factor ligand superfamily member 6 [K04389]
- RAC1 (124519305): Ras-related C3 botulinum toxin substrate 1 [K04392]
- CDC42 (124514573): cell division control protein 42 homolog [K04393]
- 124519312: cell division control protein 42 homolog [K04393]
- PAK1 (124504646): serine/threonine-protein kinase PAK 1 [K04409; EC 2.7.11.1]
- PAK2 (124526056): serine/threonine-protein kinase PAK 2 [K04410; EC 2.7.11.1]
- STK4 (124503353): serine/threonine-protein kinase 4 isoform X1 [K04411]
- MAPK8 (124506951): mitogen-activated protein kinase 8 isoform X1 [K04440; EC 2.7.11.24]
- MAPK9 (124514653): mitogen-activated protein kinase 9 isoform X1 [K04440; EC 2.7.11.24]
- MAPK10 (124520648): mitogen-activated protein kinase 10 isoform X1 [K04440; EC 2.7.11.24]
- AKT3 (124510270): RAC-gamma serine/threonine-protein kinase isoform X1 [K04456; EC 2.7.11.1]
- AKT2 (124511119): RAC-beta serine/threonine-protein kinase [K04456; EC 2.7.11.1]
- AKT1 (124512474): RAC-alpha serine/threonine-protein kinase [K04456; EC 2.7.11.1]
- CHUK (124507057): inhibitor of nuclear factor kappa-B kinase subunit alpha isoform X1 [K04467; EC 2.7.11.10]
- RHOA (124523904): Ras homolog gene family, member A [K04513]
- INS (124527868): insulin [K04526]
- INSR (124523268): insulin receptor [K04527; EC 2.7.10.1]
- GNB1 (124514958): guanine nucleotide-binding protein G(I)/G(S)/G(T) subunit beta-1 [K04536]
- GNB2 (124519383): guanine nucleotide-binding protein G(I)/G(S)/G(T) subunit beta-2 [K04537]
- GNB4 (124527017): guanine nucleotide-binding protein subunit beta-4 isoform X1 [K04538]
- GNB5 (124508581): guanine nucleotide-binding protein subunit beta-5 [K04539]
- 124504777: guanine nucleotide-binding protein G(I)/G(S)/G(O) subunit gamma-3-like [K04540]
- GNG3 (124504946): guanine nucleotide-binding protein G(I)/G(S)/G(O) subunit gamma-3 [K04540]
- GNG4 (124518716): guanine nucleotide-binding protein G(I)/G(S)/G(O) subunit gamma-4 [K04541]
- GNG5 (124514905): guanine nucleotide-binding protein G(I)/G(S)/G(O) subunit gamma-5 [K04542]
- GNG7 (124524944): guanine nucleotide-binding protein G(I)/G(S)/G(O) subunit gamma-7 [K04543]
- GNG8 (124510994): guanine nucleotide-binding protein G(I)/G(S)/G(O) subunit gamma-8 [K04544]
- GNG10 (124503016): guanine nucleotide-binding protein G(I)/G(S)/G(O) subunit gamma-10 [K04545]
- GNG11 (124523593): guanine nucleotide-binding protein G(I)/G(S)/G(O) subunit gamma-11 [K04546]
- GNG13 (124525585): guanine nucleotide-binding protein G(I)/G(S)/G(O) subunit gamma-13 [K04547]
- GNGT1 (124522836): guanine nucleotide-binding protein G(T) subunit gamma-T1 [K04548]
- GNGT2 (124513259): uncharacterized protein LOC124513259 isoform X1 [K04549]
- BCL2L1 (124503169): bcl-2-like protein 1 isoform X1 [K04570]
- RELA (124504954): transcription factor p65 [K04735]
- IGF1R (124517265): insulin-like growth factor 1 receptor isoform X1 [K05087; EC 2.7.10.1]
- PDGFRB (124507266): platelet-derived growth factor receptor beta isoform X1 [K05089; EC 2.7.10.1]
- CSF1R (124521466): macrophage colony-stimulating factor 1 receptor [K05090; EC 2.7.10.1]
- KIT (124520981): mast/stem cell growth factor receptor Kit [K05091; EC 2.7.10.1]
- FLT3 (124511181): receptor-type tyrosine-protein kinase FLT3 [K05092; EC 2.7.10.1]
- FGFR2 (124506756): LOW QUALITY PROTEIN: fibroblast growth factor receptor 2-like [K05093; EC 2.7.10.1]
- FGFR3 (124522669): fibroblast growth factor receptor 3 isoform X1 [K05094; EC 2.7.10.1]
- FGFR4 (124520052): fibroblast growth factor receptor 4 isoform X1 [K05095; EC 2.7.10.1]
- FLT1 (124507050): vascular endothelial growth factor receptor 1 [K05096; EC 2.7.10.1]
- FLT4 (124509327): vascular endothelial growth factor receptor 3 [K05097; EC 2.7.10.1]
- KDR (124520498): vascular endothelial growth factor receptor 2 isoform X1 [K05098; EC 2.7.10.1]
- MET (124524670): hepatocyte growth factor receptor [K05099; EC 2.7.10.1]
- EPHA2 (124516323): ephrin type-A receptor 2 [K05103; EC 2.7.10.1]
- TEK (124501143): angiopoietin-1 receptor [K05121; EC 2.7.10.1]
- GRIN1 (124522398): glutamate receptor ionotropic, NMDA 1 [K05208]
- GRIN2A (124517962): glutamate receptor ionotropic, NMDA 2A [K05209]
- GRIN2B (124502547): glutamate receptor ionotropic, NMDA 2B [K05210]
- TBK1 (124501448): serine/threonine-protein kinase TBK1 isoform X1 [K05410; EC 2.7.11.10]
- VEGFA (124529172): vascular endothelial growth factor A [K05448]
- VEGFD (124509365): vascular endothelial growth factor C/D [K05449]
- VEGFC (124520334): vascular endothelial growth factor C/D [K05449]
- PDGFD (124504901): platelet derived growth factor C/D [K05450]
- PDGFC (124520961): platelet derived growth factor C/D [K05450]
- CSF1 (124515520): macrophage colony-stimulating factor 1 [K05453]
- FLT3LG (124510912): fms-related tyrosine kinase 3 ligand [K05454]
- IGF1 (124502456): insulin-like growth factor 1 [K05459]
- HGF (124523080): hepatocyte growth factor [K05460]
- KITLG (124502685): KIT ligand [K05461]
- EFNA5 (124506715): ephrin-A [K05462]
- EFNA3 (124521669): ephrin-A [K05462]
- EFNA4 (124521678): ephrin-A [K05462]
- EFNA1 (124521778): ephrin-A [K05462]
- ANGPT1 (124519008): angiopoietin 1 [K05465]
- ANGPT2 (124519967): angiopoietin 2 [K05466]
- ANGPT4 (124504315): angiopoietin 4 [K05467]
- AFDN (124522007): afadin [K05702]
- TIAM1 (124526864): rho guanine nucleotide exchange factor TIAM1 isoform X1 [K05731]
- PAK3 (124513933): serine/threonine-protein kinase PAK 3 isoform X1 [K05733; EC 2.7.11.1]
- PAK4 (124511141): LOW QUALITY PROTEIN: serine/threonine-protein kinase PAK 4-like [K05734; EC 2.7.11.1]
- PAK6 (124508097): serine/threonine-protein kinase PAK 6 isoform X1 [K05735; EC 2.7.11.1]
- PAK5 (124504252): serine/threonine-protein kinase PAK 5 [K05736; EC 2.7.11.1]
- PLCG2 (124511524): phosphatidylinositol phospholipase C, gamma-2 [K05859; EC 3.1.4.11]
- PLCE1 (124506204): phosphatidylinositol phospholipase C, epsilon [K05860; EC 3.1.4.11]
- SHC1 (124521760): SHC-transforming protein 1 [K06279]
- ABL1 (124525633): tyrosine-protein kinase ABL1 [K06619; EC 2.7.10.2]
- IKBKB (124521298): inhibitor of nuclear factor kappa-B kinase subunit beta isoform X1 [K07209; EC 2.7.11.10]
- IKBKG (124525847): NF-kappa-B essential modulator isoform X1 [K07210]
- 124514429: tyrosine-protein phosphatase non-receptor type 11 [K07293; EC 3.1.3.48]
- PTPN11 (124518188): tyrosine-protein phosphatase non-receptor type 11 [K07293; EC 3.1.3.48]
- 124503321: tyrosine-protein kinase ZAP-70 [K07360; EC 2.7.10.2]
- LAT (124517716): linker for activation of T cells family member 1 [K07362]
- GNB3 (124502071): guanine nucleotide-binding protein G(I)/G(S)/G(T) subunit beta-3 [K07825]
- GNG2 (124512197): guanine nucleotide-binding protein G(I)/G(S)/G(O) subunit gamma-2 [K07826]
- KRAS (124502703): GTPase KRas [K07827]
- NRAS (124516245): GTPase NRas [K07828]
- RRAS (124510904): Ras-related protein R-Ras [K07829]
- RRAS2 (124504915): Ras-related protein R-Ras2 [K07830]
- MRAS (124526277): Ras-related protein M-Ras [K07831]
- RALA (124523651): ras-related protein Ral-A [K07834]
- RALB (124514605): ras-related protein Ral-B [K07835]
- RAP1B (124502483): Ras-related protein Rap-1B [K07836]
- RAC2 (124501030): Ras-related C3 botulinum toxin substrate 2 [K07860]
- RAC3 (124522479): Ras-related C3 botulinum toxin substrate 3 [K07861]
- RAB5A (124526069): Ras-related protein Rab-5A [K07887]
- RAB5B (124501402): Ras-related protein Rab-5B [K07888]
- RAB5C (124522107): Ras-related protein Rab-5C [K07889]
- ARF6 (124512214): ADP-ribosylation factor 6 [K07941]
- RASSF5 (124509963): Ras association domain-containing protein 5 [K08015]
- RAPGEF5 (124524853): Rap guanine nucleotide exchange factor 5 [K08019]
- NF1 (124513048): neurofibromin 1 [K08052]
- RASA2 (124526300): Ras GTPase-activating protein 2 [K08053]
- GAB2 (124505335): GRB2-associated-binding protein 2 [K08091]
- 124503890: ral guanine nucleotide dissociation stimulator-like [K08732]
- RALGDS (124525632): ral guanine nucleotide dissociation stimulator isoform X1 [K08732]
- RALBP1 (124519890): ralA-binding protein 1 isoform X1 [K08773]
- TGFA (124503927): transforming growth factor, alpha [K08774]
- ABL2 (124510180): tyrosine-protein kinase ABL2 isoform X1 [K08887; EC 2.7.10.2]
- REL (124503589): c-Rel proto-oncogene protein [K09254]
- GAB1 (124520705): GRB2-associated-binding protein 1 isoform X1 [K09593]
- RASSF1 (124523107): ras association domain-containing protein 1 isoform X1 [K09850]
- BRAP (124518214): BRCA1-associated protein [K10632; EC 2.3.2.27]
- RASGRF2 (124504952): Ras-specific guanine nucleotide-releasing factor 2 [K12326]
- FOXO4 (124521566): forkhead box protein O4 [K12358]
- RASGRP2 (124504875): RAS guanyl-releasing protein 2 isoform X1 [K12361]
- RASGRP3 (124503577): ras guanyl-releasing protein 3 isoform X1 [K12362]
- RASGRP4 (124511162): RAS guanyl-releasing protein 4 isoform X1 [K12363]
- RASA3 (124514021): Ras GTPase-activating protein 3 [K12380]
- NTF4 (124511101): neurotrophin 4 [K12457]
- PLA1A (124526446): phosphatidylserine sn-1 acylhydrolase [K13618; EC 3.1.1.111]
- IGF2 (124527882): insulin-like growth factor 2 [K13769]
- KSR1 (124513044): kinase suppressor of Ras 1 isoform X1 [K14958]
- PLA2G4F (124508080): cytosolic phospholipase A2 [K16342; EC 3.1.1.4]
- PLA2G4D (124508081): cytosolic phospholipase A2 [K16342; EC 3.1.1.4]
- PLA2G4E (124508082): cytosolic phospholipase A2 [K16342; EC 3.1.1.4]
- PLA2G4B (124508682): cytosolic phospholipase A2 [K16342; EC 3.1.1.4]
- PLA2G4A (124510174): cytosolic phospholipase A2 [K16342; EC 3.1.1.4]
- PLA2G6 (124501042): calcium-independent phospholipase A2 [K16343; EC 3.1.1.4]
- 124504751: phospholipase A and acyltransferase 3 [K16817; EC 3.1.1.32, 3.1.1.4]
- 124506104: LOW QUALITY PROTEIN: phospholipase A and acyltransferase 2-like [K16817; EC 3.1.1.32, 3.1.1.4]
- VEGFB (124505127): vascular endothelial growth factor B [K16858]
- PGF (124512131): placenta growth factor [K16859]
- PDGFB (124502365): platelet-derived growth factor subunit B [K17386]
- SHC2 (124527699): SHC-transforming protein 2 [K17447]
- SHC3 (124524856): SHC-transforming protein 3 [K17448]
- SHC4 (124508608): SHC-transforming protein 4 [K17449]
- RASA4B (124519277): Ras GTPase-activating protein 4 [K17630]
- SYNGAP1 (124528835): Ras/Rap GTPase-activating protein SynGAP [K17631]
- RASAL1 (124518286): RAS protein activator-like 1 [K17632]
- RASAL2 (124510186): RAS protein activator-like 2 [K17633]
- RASAL3 (124523005): RAS protein activator-like 3 [K17634]
- RGL1 (124510153): ral guanine nucleotide dissociation stimulator-like 1 [K17635]
- RGL2 (124528312): ral guanine nucleotide dissociation stimulator-like 2 [K17636]
- 124526911: exocyst complex component 2-like [K17637]
- EXOC2 (124528211): exocyst complex component 2 isoform X1 [K17637]
- RIN1 (124505531): Ras and Rab interactor 1 [K17638]
- FGF1 (124517067): fibroblast growth factor 1 [K18496]
- FGF2 (124521134): fibroblast growth factor 2 [K18497]
- KSR2 (124518315): kinase suppressor of Ras 2 [K18529; EC 2.7.11.1]
- SHOC2 (124507139): leucine-rich repeat protein SHOC2 [K19613]
- PRKCB (124517730): protein kinase C beta type isoform X1 [K19662; EC 2.7.11.13]
- PRKCG (124527789): protein kinase C gamma type [K19663; EC 2.7.11.13]
- ETS2 (124526099): C-ets-2 [K21932]
- FGF23 (124501214): fibroblast growth factor 23 [K22428]
- FGF21 (124511571): fibroblast growth factor 21 [K22429]
- FGF19 (124506117): fibroblast growth factor 19 [K22603]
- RALGAPB (124504137): Ral GTPase-activating protein subunit beta [K25769]
